FAD biosynthesis in Serratia oryzae

Class: Cofactor biosynthesis. Proteins placed by automatic annotation (unreviewed entries).

Sub-pathway: FAD from FMN
Step 1 of 1: FAD synthase (EC 2.7.7.2); riboflavin kinase (EC 2.7.1.26). Genes: BMI79_12775 (A0A1S8CIE3)
  FMN + ATP + H(+) = FAD + diphosphate [RHEA:17237]
  riboflavin + ATP = FMN + ADP + H(+) [RHEA:14357]
